Regulon: C.cajan_28731 targets
Species: Cajanus cajan
Database: PlantRegMap
Method: promoter scan with the factor's binding motif, no further support

Genes with the motif in their promoter (203):
C.cajan_26585, C.cajan_14814, C.cajan_48304, C.cajan_34096, C.cajan_13071, C.cajan_41817, C.cajan_30062, C.cajan_24231, C.cajan_43674, C.cajan_08424, C.cajan_47106, C.cajan_20385, C.cajan_47515, C.cajan_39207, C.cajan_31058, C.cajan_40483, C.cajan_00282, C.cajan_29101, C.cajan_33018, C.cajan_10861, C.cajan_32329, C.cajan_45449, C.cajan_23234, C.cajan_42935, C.cajan_01943,
C.cajan_07129, C.cajan_39397, C.cajan_07144, C.cajan_24599, C.cajan_40886, C.cajan_25333, C.cajan_27364, C.cajan_29890, C.cajan_30393, C.cajan_07232, C.cajan_13186, C.cajan_45247, C.cajan_20174, C.cajan_32789, C.cajan_38632, C.cajan_44789, C.cajan_20817, C.cajan_28495, C.cajan_24117, C.cajan_34682, C.cajan_43663, C.cajan_33598, C.cajan_41243, C.cajan_18374, C.cajan_25760,
C.cajan_35200, C.cajan_07947, C.cajan_47061, C.cajan_00524, C.cajan_03958, C.cajan_47347, C.cajan_29466, C.cajan_03190, C.cajan_24948, C.cajan_32684, C.cajan_33110, C.cajan_09906, C.cajan_37730, C.cajan_05175, C.cajan_33128, C.cajan_19288, C.cajan_47866, C.cajan_27623, C.cajan_38401, C.cajan_20766, C.cajan_00769, C.cajan_16797, C.cajan_23001, C.cajan_28467, C.cajan_46219,
C.cajan_44232, C.cajan_20117, C.cajan_25814, C.cajan_37432, C.cajan_24223, C.cajan_23960, C.cajan_21289, C.cajan_27357, C.cajan_16372, C.cajan_41265, C.cajan_02881, C.cajan_46989, C.cajan_20885, C.cajan_26592, C.cajan_21208, C.cajan_26341, C.cajan_36151, C.cajan_12684, C.cajan_27210, C.cajan_43225, C.cajan_29850, C.cajan_38982, C.cajan_08290, C.cajan_48238, C.cajan_17598,
C.cajan_39745, C.cajan_45589, C.cajan_44058, C.cajan_08266, C.cajan_20220, C.cajan_22460, C.cajan_30622, C.cajan_10601, C.cajan_32015, C.cajan_31790, C.cajan_17606, C.cajan_40358, C.cajan_41586, C.cajan_27286, C.cajan_01577, C.cajan_19115, C.cajan_38688, C.cajan_45825, C.cajan_09312, C.cajan_17182, C.cajan_04523, C.cajan_41608, C.cajan_25988, C.cajan_02659, C.cajan_07384,
C.cajan_06285, C.cajan_36178, C.cajan_41244, C.cajan_10906, C.cajan_01153, C.cajan_28788, C.cajan_12821, C.cajan_23134, C.cajan_01051, C.cajan_21751, C.cajan_27211, C.cajan_16679, C.cajan_02611, C.cajan_23815, C.cajan_09004, C.cajan_30770, C.cajan_19943, C.cajan_01985, C.cajan_41432, C.cajan_40481, C.cajan_27176, C.cajan_43920, C.cajan_10117, C.cajan_01541, C.cajan_24116,
C.cajan_18425, C.cajan_29900, C.cajan_35672, C.cajan_48371, C.cajan_29046, C.cajan_39866, C.cajan_26552, C.cajan_43457, C.cajan_11785, C.cajan_07127, C.cajan_05431, C.cajan_08792, C.cajan_42867, C.cajan_07202, C.cajan_23494, C.cajan_25733, C.cajan_36964, C.cajan_21336, C.cajan_29581, C.cajan_12345, C.cajan_37942, C.cajan_20107, C.cajan_12433, C.cajan_20364, C.cajan_09729,
C.cajan_19867, C.cajan_25747, C.cajan_34168, C.cajan_23511, C.cajan_16800, C.cajan_19101, C.cajan_03653, C.cajan_03513, C.cajan_19127, C.cajan_19209, C.cajan_16741, C.cajan_38326, C.cajan_06670, C.cajan_44939, C.cajan_34590, C.cajan_07843, C.cajan_43982, C.cajan_45870, C.cajan_18754, C.cajan_05616, C.cajan_38796, C.cajan_11164, C.cajan_14771, C.cajan_25092, C.cajan_29727,
C.cajan_21337, C.cajan_44120, C.cajan_29470
